tRNA modification in Sulfurifustis variabilis skN76

Genome GCF_002355415.1 (Gammaproteobacteria); 38 of 67 orthologous groups present.

- DusA, tRNA-dihydrouridine synthase (COG0042; EC 1.3.1.91): SVA_RS18825 (WP_096462676.1, 328 aa)
- MiaA, tRNA A37 N6-isopentenylltransferase MiaA (COG0324; EC 2.5.1.75): SVA_RS09435 (WP_231971882.1, 300 aa)
- MiaB, tRNA A37 methylthiotransferase MiaB (COG0621; EC 2.8.4.3): SVA_RS00780 (WP_096457400.1, 454 aa), SVA_RS02845 (WP_096458515.1, 482 aa)
- TsaB, tRNA A37 threonylcarbamoyladenosine modification protein TsaB (COG1214): SVA_RS10280 (WP_096461134.1, 227 aa)
- TsaC, tRNA A37 threonylcarbamoyladenosine synthetase subunit TsaC/SUA5/YrdC (COG0009; EC 2.7.7.87): SVA_RS05790 (WP_096460117.1, 214 aa), SVA_RS18855 (WP_096462680.1, 181 aa)
- TsaD, tRNA A37 threonylcarbamoyltransferase TsaD (COG0533; EC 2.3.1.234): SVA_RS00810 (WP_096457415.1, 341 aa)
- TsaE, tRNA A37 threonylcarbamoyladenosine biosynthesis protein TsaE (COG0802): SVA_RS07875 (WP_096460713.1, 153 aa)
- TcdA, tRNA A37 threonylcarbamoyladenosine dehydratase (COG1179): SVA_RS15090 (WP_096462010.1, 396 aa)
- TrmB, tRNA G46 N7-methylase TrmB (COG0220; EC 2.1.1.33): SVA_RS12190 (WP_096461481.1, 520 aa), SVA_RS18120 (WP_231971813.1, 208 aa)
- TrmD, tRNA G37 N-methylase TrmD (COG0336; EC 2.1.1.228): SVA_RS11685 (WP_096461390.1, 252 aa)
- MnmA, tRNA U34 2-thiouridine synthase MnmA/TrmU, contains the PP-loop ATPase domain (COG0482; EC 2.8.1.13): SVA_RS11100 (WP_096461285.1, 370 aa), SVA_RS17770 (WP_197703279.1, 353 aa)
- MnmE, tRNA U34 5-carboxymethylaminomethyl modifying GTPase MnmE/TrmE (COG0486): SVA_RS19225 (WP_197703297.1, 447 aa)
- MnmG, tRNA U34 5-carboxymethylaminomethyl modifying enzyme MnmG/GidA (COG0445): SVA_RS19205 (WP_096462745.1, 624 aa)
- PcnB, tRNA nucleotidyltransferase/poly(A) polymerase (COG0617; EC 2.7.7.72): SVA_RS00770 (WP_096457394.1, 418 aa), SVA_RS10455 (WP_197703162.1, 493 aa)
- QueA, S-adenosylmethionine:tRNA-ribosyltransferase-isomerase (queuine synthetase) (COG0809; EC 2.4.99.17): SVA_RS10375 (WP_096461152.1, 344 aa)
- QueC, 7-cyano-7-deazaguanine synthase (queuosine biosynthesis) (COG0603; EC 6.3.4.20): SVA_RS16230 (WP_096462215.1, 234 aa)
- QueD, 6-pyruvoyl-tetrahydropterin synthase (COG0720; EC 4.1.2.50): SVA_RS10480 (WP_096461170.1, 122 aa)
- QueE, 7-carboxy-7-deazaguanine synthase NrdG/QueE (COG0602; EC:4.3.99.3): SVA_RS16235 (WP_231971805.1, 208 aa)
- QueFC, NADPH-dependent 7-cyano-7-deazaguanine reductase QueF, C-terminal domain (COG0780; EC 1.7.1.13): SVA_RS05660 (WP_096460041.1, 655 aa)
- QueG, Epoxyqueuosine reductase QueG (queuosine biosynthesis) (COG1600; EC 1.17.99.6): SVA_RS07865 (WP_096460711.1, 362 aa)
- Gcd14, tRNA A58 N-methylase Trm61 (COG2519; EC 2.1.1.220): SVA_RS03850 (WP_096459065.1, 248 aa)
- SpoU, tRNA G18 (ribose-2'-O)-methylase SpoU (COG0566; EC 2.1.1.34): SVA_RS09385 (WP_096460978.1, 252 aa)
- TadA, tRNA(Arg) A34 adenosine deaminase TadA (COG0590; EC 3.5.4.33): SVA_RS07790 (WP_096460699.1, 152 aa)
- RluF, tRNA(Tyr)-35 pseudouridylate synthase RluF (COG1187): SVA_RS05815 (WP_096460132.1, 286 aa), SVA_RS17445 (WP_096462418.1, 183 aa)
- Tgt, Queuine/archaeosine tRNA-ribosyltransferase (COG0343; EC 2.4.2.29): SVA_RS10370 (WP_096461151.1, 373 aa)
- TilS, tRNA(Ile)-lysidine synthase TilS/MesJ or tRNA-C32 2-thiocytidine synthase TtcA (COG0037; EC 6.3.4.19;EC 2.8.1.-): SVA_RS00050 (WP_096457003.1, 248 aa), SVA_RS08045 (WP_096460744.1, 454 aa)
- Trm4, tRNA-C34 or C48 C5-methylase Trm4/Trm9 (COG0144; EC:2.1.1.229;EC 2.1.1.-): SVA_RS00095 (WP_197703298.1, 449 aa), SVA_RS11605 (WP_096462933.1, 412 aa)
- Trm7, tRNA-C32/G34 (ribose-2'-O)-methylase Trm7 (COG0293; EC 2.1.1.205): SVA_RS11925 (WP_096461434.1, 206 aa)
- TrmA, tRNA/tmRNA/rRNA uracil-C5-methylase, TrmA/RlmC/RlmD family (COG2265; EC 2.1.1.35;EC 2.1.1.189;EC 2.1.1.190): SVA_RS08335 (WP_197703428.1, 451 aa), SVA_RS12805 (WP_096461593.1, 264 aa)
- TrmJ, tRNA-C32,U32 (ribose-2'-O)-methylase TrmJ or a related methyltransferase (COG0565; EC 2.1.1.200): SVA_RS07660 (WP_096460674.1, 244 aa)
- Dcm, tRNA-C38 C5-methylase DNMT2/TRDMT1 (COG0270; EC 2.1.1.204): SVA_RS16185 (WP_096462207.1, 401 aa)
- CmoM, tRNA-U34 5-carboxymethoxyuridine methylase CmoM (COG2227; EC:2.1.1.-): SVA_RS07175 (WP_096460586.1, 244 aa), SVA_RS10040 (WP_096461088.1, 291 aa), SVA_RS10200 (WP_096461119.1, 234 aa), SVA_RS10580 (WP_096461189.1, 255 aa), SVA_RS11420 (WP_169924062.1, 187 aa), SVA_RS14610 (WP_197703235.1, 188 aa), SVA_RS15260 (WP_096462042.1, 245 aa), SVA_RS17830 (WP_197703282.1, 213 aa)
- TapT, tRNA-U47 aminocarboxypropyltransferase TapT (COG1187; EC:2.5.1.25): SVA_RS05815 (WP_096460132.1, 286 aa), SVA_RS17445 (WP_096462418.1, 183 aa)
- TrmL, tRNA(Leu) C34 or U34 (ribose-2'-O)-methylase TrmL, contains SPOUT domain (COG0219; EC 2.1.1.207): SVA_RS02080 (WP_096458108.1, 159 aa)
- TrmR, tRNA 5-hydroxyU34 O-methylase TrmR/YrrM (COG4122; EC 2.1.1.-): SVA_RS10065 (WP_148665442.1, 243 aa), SVA_RS18765 (WP_197703292.1, 213 aa)
- Trm14, tRNA-G6 N2-methylase Trm14 (COG0116; EC 2.1.1.256): SVA_RS04915 (WP_096459648.1, 716 aa)
- TruA, tRNA-U38,U39,U40 pseudouridine synthase TruA (COG0101; EC 5.4.99.12): SVA_RS03520 (WP_096458889.1, 259 aa)
- TruB, tRNA-U55 pseudouridine synthase TruB (COG0130; EC 5.4.99.25): SVA_RS11775 (WP_096461408.1, 308 aa)
Not found in this genome: MiaE (COG4445), Bud32 (COG3642), Pcc1 (COG2892), Trm11 (COG1041), MnmC (COG4121), CCA1 (COG1746), Cgi121 (COG1617), Pus10 (COG1258), SEN2 (COG1676), SelU (COG2603), Tan1 (COG1818), Thg1 (COG4021), TiaS (COG1571), TmcA (COG1444), TmcAL (COG1323), Trl1 (COG5324), Trm5 (COG2520), TrmFO (COG1206), CmoB (COG0500), TrmK (COG2384), TrmN6 (COG4123), TrmO (COG1720), TrmY (COG1901), Trm1 (COG1867), Trm10 (COG2419), TruD (COG0585), Tyw1 (COG0731), Tyw3 (COG1590),  (COG2117)
